One subsystem of EMBL GEMs Rhizobium arenae MIM27, a genome-scale metabolic model of Rhizobium arenae MIM27: 128 reactions and 18 genes.
The model file names no subsystems; reactions are grouped by the subsystem or pathway that their identifiers have in BiGG, VMH, KEGG or MetaCyc, so a group may be only a fragment of its pathway.

1. Acyl-(acyl carrier protein):phosphate acyltransferase (C12:0)
   Dodecanoyl-ACP (n-C12:0ACP) + H+ + Phosphate => Acyl carrier protein + Dodecanoly-phosphate (n-C12:0)  (cytosol)
   Genes: WP_075289197.1 or (WP_056314938.1 and WP_075289197.1)

2. Acyl-phosphate:glycerol-3-phosphate acyltransferase (C12:0)
   Dodecanoly-phosphate (n-C12:0) + Glycerol 3-phosphate => 1-dodecanoyl-sn-glycerol 3-phosphate + H+ + Phosphate  (cytosol)
   Genes: WP_075289139.1

3. 1-tetradecanoyl-sn-glycerol 3-phosphate O-acyltransferase (n-C12:0), EC 2.3.1.51
   1-dodecanoyl-sn-glycerol 3-phosphate + Dodecanoyl-ACP (n-C12:0ACP) => Acyl carrier protein + 1,2-didodecanoyl-sn-glycerol 3-phosphate  (cytosol)
   Genes: WP_075290775.1 or WP_075290996.1

4. CDP-diacylglycerol synthetase (n-C12:0), EC 2.7.7.41
   CTP + H+ + 1,2-didodecanoyl-sn-glycerol 3-phosphate => CDP-1,2-didodecanoylglycerol + Diphosphate  (cytosol)
   Genes: WP_075288864.1 or WP_075290773.1

5. Phosphatidylglycerol synthase (n-C12:0), EC 2.7.8.5
   CDP-1,2-didodecanoylglycerol + Glycerol 3-phosphate => CMP + H+ + Phosphatidylglycerophosphate (didodecanoyl, n-C12:0)  (cytosol)
   Genes: WP_075290340.1

6. Phosphatidylglycerol phosphate phosphatase (n-C14:0), EC 3.1.3.27
   H2O + Phosphatidylglycerophosphate (didodecanoyl, n-C12:0) => Phosphatidylglycerol (didodecanoyl, n-C12:0) + Phosphate  (cytosol)

7. Phosphatidylserine syntase (n-C12:0), EC 2.7.8.8
   CDP-1,2-didodecanoylglycerol + L-Serine => CMP + H+ + Phosphatidylserine (didodecanoyl, n-C12:0)  (cytosol)

8. Phosphatidylserine decarboxylase (n-C12:0), EC 4.1.1.65
   H+ + Phosphatidylserine (didodecanoyl, n-C12:0) => CO2 + Phosphatidylethanolamine (didodecanoyl, n-C12:0)  (cytosol)
   Genes: WP_075290299.1

9. Phosphatidate phosphatase (n-C12:0)
   H2O + 1,2-didodecanoyl-sn-glycerol 3-phosphate => 1,2-Diacyl-sn-glycerol (didodecanoyl, n-C12:0) + Phosphate  (cytosol)

10. Diacylglycerol kinase (n-C12:0)
   1,2-Diacyl-sn-glycerol (didodecanoyl, n-C12:0) + ATP => ADP + H+ + 1,2-didodecanoyl-sn-glycerol 3-phosphate  (cytosol)
   Genes: WP_075288983.1

11. Acyl-(acyl carrier protein):phosphate acyltransferase (C14:0)
   H+ + Myristoyl-ACP (n-C14:0ACP) + Phosphate => Acyl carrier protein + Tetradecanoyl-phosphate (n-C14:0)  (cytosol)
   Genes: WP_075289197.1 or (WP_056314938.1 and WP_075289197.1)

12. Acyl-phosphate:glycerol-3-phosphate acyltransferase (C14:0)
   Glycerol 3-phosphate + Tetradecanoyl-phosphate (n-C14:0) => 1-tetradecanoyl-sn-glycerol 3-phosphate + H+ + Phosphate  (cytosol)
   Genes: WP_075289139.1

13. 1-tetradecanoyl-sn-glycerol 3-phosphate O-acyltransferase (n-C14:0), EC 2.3.1.51
   1-tetradecanoyl-sn-glycerol 3-phosphate + Myristoyl-ACP (n-C14:0ACP) => Acyl carrier protein + 1,2-ditetradecanoyl-sn-glycerol 3-phosphate  (cytosol)
   Genes: WP_075290996.1

14. CDP-diacylglycerol synthetase (n-C14:0), EC 2.7.7.41
   CTP + H+ + 1,2-ditetradecanoyl-sn-glycerol 3-phosphate => CDP-1,2-ditetradecanoylglycerol + Diphosphate  (cytosol)
   Genes: WP_075288864.1 or WP_075290773.1

15. Phosphatidylglycerol synthase (n-C14:0)
   CDP-1,2-ditetradecanoylglycerol + Glycerol 3-phosphate => CMP + H+ + Phosphatidylglycerophosphate (ditetradecanoyl, n-C14:0)  (cytosol)
   Genes: WP_075290340.1

16. Phosphatidylglycerol phosphate phosphatase (n-C14:0)
   H2O + Phosphatidylglycerophosphate (ditetradecanoyl, n-C14:0) => Phosphatidylglycerol (ditetradecanoyl, n-C14:0) + Phosphate  (cytosol)

17. Phosphatidylserine syntase (n-C14:0)
   CDP-1,2-ditetradecanoylglycerol + L-Serine => CMP + H+ + Phosphatidylserine (ditetradecanoyl, n-C14:0)  (cytosol)

18. Phosphatidylserine decarboxylase (n-C14:0)
   H+ + Phosphatidylserine (ditetradecanoyl, n-C14:0) => CO2 + Phosphatidylethanolamine (ditetradecanoyl, n-C14:0)  (cytosol)
   Genes: WP_075290299.1

19. Phosphatidate phosphatase (n-C14:0)
   H2O + 1,2-ditetradecanoyl-sn-glycerol 3-phosphate => 1,2-Diacyl-sn-glycerol (ditetradecanoyl, n-C14:0) + Phosphate  (cytosol)

20. Diacylglycerol kinase (n-C14:0)
   1,2-Diacyl-sn-glycerol (ditetradecanoyl, n-C14:0) + ATP => ADP + H+ + 1,2-ditetradecanoyl-sn-glycerol 3-phosphate  (cytosol)
   Genes: WP_075288983.1

21. Acyl-(acyl carrier protein):phosphate acyltransferase (C14:1)
   H+ + Phosphate + Cis-tetradec-7-enoyl-[acyl-carrier protein] (n-C14:1) => Acyl carrier protein + Tetradecanoyl-phosphate (n-C14:1)  (cytosol)
   Genes: WP_075289197.1 or (WP_056314938.1 and WP_075289197.1)

22. Acyl-phosphate:glycerol-3-phosphate acyltransferase (C14:1)
   Glycerol 3-phosphate + Tetradecanoyl-phosphate (n-C14:1) => 1-tetradec-7-enoyl-sn-glycerol 3-phosphate + H+ + Phosphate  (cytosol)
   Genes: WP_075289139.1

23. 1-tetradec-7-enoyl-sn-glycerol 3-phosphate O-acyltransferase (n-C14:1), EC 2.3.1.51
   1-tetradec-7-enoyl-sn-glycerol 3-phosphate + Cis-tetradec-7-enoyl-[acyl-carrier protein] (n-C14:1) => Acyl carrier protein + 1,2-ditetradec-7-enoyl-sn-glycerol 3-phosphate  (cytosol)
   Genes: WP_075290996.1

24. CDP-diacylglycerol synthetase (n-C14:1), EC 2.7.7.41
   CTP + H+ + 1,2-ditetradec-7-enoyl-sn-glycerol 3-phosphate => CDP-1,2-ditetradec-7-enoylglycerol + Diphosphate  (cytosol)
   Genes: WP_075288864.1 or WP_075290773.1

25. Phosphatidylglycerol synthase (n-C14:1)
   CDP-1,2-ditetradec-7-enoylglycerol + Glycerol 3-phosphate => CMP + H+ + Phosphatidylglycerophosphate (ditetradec-7-enoyl, n-C14:1)  (cytosol)
   Genes: WP_075290340.1

26. Phosphatidylglycerol phosphate phosphatase (n-C14:1)
   H2O + Phosphatidylglycerophosphate (ditetradec-7-enoyl, n-C14:1) => Phosphatidylglycerol (ditetradec-7-enoyl, n-C14:1) + Phosphate  (cytosol)

27. Phosphatidylserine syntase (n-C14:1)
   CDP-1,2-ditetradec-7-enoylglycerol + L-Serine => CMP + H+ + Phosphatidylserine (ditetradec-7-enoyl, n-C14:1)  (cytosol)

28. Phosphatidylserine decarboxylase (n-C14:1)
   H+ + Phosphatidylserine (ditetradec-7-enoyl, n-C14:1) => CO2 + Phosphatidylethanolamine (ditetradec-7-enoyl, n-C14:1)  (cytosol)
   Genes: WP_075290299.1

29. Phosphatidate phosphatase (n-C14:1)
   H2O + 1,2-ditetradec-7-enoyl-sn-glycerol 3-phosphate => 1,2-Diacyl-sn-glycerol (ditetradec-7-enoyl, n-C14:1) + Phosphate  (cytosol)

30. Diacylglycerol kinase (n-C14:1)
   1,2-Diacyl-sn-glycerol (ditetradec-7-enoyl, n-C14:1) + ATP => ADP + H+ + 1,2-ditetradec-7-enoyl-sn-glycerol 3-phosphate  (cytosol)
   Genes: WP_075288983.1

31. Acyl-(acyl carrier protein):phosphate acyltransferase (C16:0)
   H+ + Palmitoyl-ACP (n-C16:0ACP) + Phosphate => Acyl carrier protein + Hexadecanoyl-phosphate (n-C16:0)  (cytosol)
   Genes: WP_075289197.1 or (WP_056314938.1 and WP_075289197.1)

32. Acyl-phosphate:glycerol-3-phosphate acyltransferase (C16:0)
   Glycerol 3-phosphate + Hexadecanoyl-phosphate (n-C16:0) => 1-hexadecanoyl-sn-glycerol 3-phosphate + H+ + Phosphate  (cytosol)
   Genes: WP_075289139.1

33. 1-hexadecanoyl-sn-glycerol 3-phosphate O-acyltransferase (n-C16:0), EC 2.3.1.51
   1-hexadecanoyl-sn-glycerol 3-phosphate + Palmitoyl-ACP (n-C16:0ACP) => Acyl carrier protein + 1,2-dihexadecanoyl-sn-glycerol 3-phosphate  (cytosol)
   Genes: WP_075290775.1 or WP_075290996.1

34. CDP-diacylglycerol synthetase (n-C16:0), EC 2.7.7.41
   CTP + H+ + 1,2-dihexadecanoyl-sn-glycerol 3-phosphate => CDP-1,2-dihexadecanoylglycerol + Diphosphate  (cytosol)
   Genes: WP_075288864.1 or WP_075290773.1

35. Phosphatidylglycerol synthase (n-C16:0), EC 2.7.8.5
   CDP-1,2-dihexadecanoylglycerol + Glycerol 3-phosphate => CMP + H+ + Phosphatidylglycerophosphate (dihexadecanoyl, n-C16:0)  (cytosol)
   Genes: WP_075290340.1

36. Phosphatidylglycerol phosphate phosphatase (n-C16:0), EC 3.1.3.27
   H2O + Phosphatidylglycerophosphate (dihexadecanoyl, n-C16:0) => Phosphatidylglycerol (dihexadecanoyl, n-C16:0) + Phosphate  (cytosol)

37. Phosphatidylserine syntase (n-C16:0), EC 2.7.8.8
   CDP-1,2-dihexadecanoylglycerol + L-Serine => CMP + H+ + Phosphatidylserine (dihexadecanoyl, n-C16:0)  (cytosol)
   Genes: WP_075290300.1

38. Phosphatidylserine decarboxylase (n-C16:0), EC 4.1.1.65
   H+ + Phosphatidylserine (dihexadecanoyl, n-C16:0) => CO2 + Phosphatidylethanolamine (dihexadecanoyl, n-C16:0)  (cytosol)
   Genes: WP_075290299.1

39. Phosphatidate phosphatase (n-C16:0), EC 3.1.3.4
   H2O + 1,2-dihexadecanoyl-sn-glycerol 3-phosphate => 1,2-Diacyl-sn-glycerol (dihexadecanoyl, n-C16:0) + Phosphate  (cytosol)

40. Diacylglycerol kinase (n-C16:0), EC 2.7.1.107
   1,2-Diacyl-sn-glycerol (dihexadecanoyl, n-C16:0) + ATP => ADP + H+ + 1,2-dihexadecanoyl-sn-glycerol 3-phosphate  (cytosol)
   Genes: WP_075288983.1

41. Acyl-(acyl carrier protein):phosphate acyltransferase (C16:1)
   H+ + Cis-hexadec-9-enoyl-[acyl-carrier protein] (n-C16:1) + Phosphate => Acyl carrier protein + Hexadecanoyl-phosphate (n-C16:1)  (cytosol)
   Genes: WP_075289197.1 or (WP_056314938.1 and WP_075289197.1)

42. Acyl-phosphate:glycerol-3-phosphate acyltransferase (C16:1)
   Glycerol 3-phosphate + Hexadecanoyl-phosphate (n-C16:1) => 1-hexadec-9-enoyl-sn-glycerol 3-phosphate + H+ + Phosphate  (cytosol)
   Genes: WP_075289139.1

43. 1-hexadec-7-enoyl-sn-glycerol 3-phosphate O-acyltransferase (n-C16:1), EC 2.3.1.51
   1-hexadec-9-enoyl-sn-glycerol 3-phosphate + Cis-hexadec-9-enoyl-[acyl-carrier protein] (n-C16:1) => Acyl carrier protein + 1,2-dihexadec-9-enoyl-sn-glycerol 3-phosphate  (cytosol)
   Genes: WP_075290775.1 or WP_075290996.1

44. CDP-diacylglycerol synthetase (n-C16:1), EC 2.7.7.41
   CTP + H+ + 1,2-dihexadec-9-enoyl-sn-glycerol 3-phosphate => CDP-1,2-dihexadec-9-enoylglycerol + Diphosphate  (cytosol)
   Genes: WP_075288864.1 or WP_075290773.1

45. Phosphatidylglycerol synthase (n-C16:1), EC 2.7.8.5
   CDP-1,2-dihexadec-9-enoylglycerol + Glycerol 3-phosphate => CMP + H+ + Phosphatidylglycerophosphate (dihexadec-9-enoyl, n-C16:1)  (cytosol)
   Genes: WP_075290340.1

46. Phosphatidylglycerol phosphate phosphatase (n-C16:1), EC 3.1.3.27
   H2O + Phosphatidylglycerophosphate (dihexadec-9-enoyl, n-C16:1) => Phosphatidylglycerol (dihexadec-9-enoyl, n-C16:1) + Phosphate  (cytosol)

47. Phosphatidylserine syntase (n-C16:1), EC 2.7.8.8
   CDP-1,2-dihexadec-9-enoylglycerol + L-Serine => CMP + H+ + Phosphatidylserine (dihexadec-9-enoyl, n-C16:1)  (cytosol)

48. Phosphatidylserine decarboxylase (n-C16:1), EC 4.1.1.65
   H+ + Phosphatidylserine (dihexadec-9-enoyl, n-C16:1) => CO2 + Phosphatidylethanolamine (dihexadec-9enoyl, n-C16:1)  (cytosol)
   Genes: WP_075290299.1

49. Acyl-(acyl carrier protein):phosphate acyltransferase (C18:0)
   H+ + Octadecanoyl-ACP (n-C18:0ACP) + Phosphate => Acyl carrier protein + Octadecanoyl-phosphate (n-C18:0)  (cytosol)
   Genes: WP_075289197.1 or (WP_056314938.1 and WP_075289197.1)

50. Acyl-phosphate:glycerol-3-phosphate acyltransferase (C18:0)
   Glycerol 3-phosphate + Octadecanoyl-phosphate (n-C18:0) => 1-octadecanoyl-sn-glycerol 3-phosphate + H+ + Phosphate  (cytosol)
   Genes: WP_075289139.1

51. 1-octadecanoyl-sn-glycerol 3-phosphate O-acyltransferase (n-C18:0), EC 2.3.1.51
   1-octadecanoyl-sn-glycerol 3-phosphate + Octadecanoyl-ACP (n-C18:0ACP) => Acyl carrier protein + 1,2-dioctadecanoyl-sn-glycerol 3-phosphate  (cytosol)
   Genes: WP_075290775.1 or WP_075290996.1

52. CDP-diacylglycerol synthetase (n-C18:0), EC 2.7.7.41
   CTP + H+ + 1,2-dioctadecanoyl-sn-glycerol 3-phosphate => CDP-1,2-dioctadecanoylglycerol + Diphosphate  (cytosol)
   Genes: WP_075288864.1 or WP_075290773.1

53. Phosphatidylglycerol synthase (n-C18:0), EC 2.7.8.5
   CDP-1,2-dioctadecanoylglycerol + Glycerol 3-phosphate => CMP + H+ + Phosphatidylglycerophosphate (dioctadecanoyl, n-C18:0)  (cytosol)
   Genes: WP_075290340.1

54. Phosphatidylglycerol phosphate phosphatase (n-C18:0), EC 3.1.3.27
   H2O + Phosphatidylglycerophosphate (dioctadecanoyl, n-C18:0) => Phosphatidylglycerol (dioctadecanoyl, n-C18:0) + Phosphate  (cytosol)

55. Phosphatidylserine syntase (n-C18:0), EC 2.7.8.8
   CDP-1,2-dioctadecanoylglycerol + L-Serine => CMP + H+ + Phosphatidylserine (dioctadecanoyl, n-C18:0)  (cytosol)
   Genes: WP_075290300.1

56. Phosphatidylserine decarboxylase (n-C18:0), EC 4.1.1.65
   H+ + Phosphatidylserine (dioctadecanoyl, n-C18:0) => CO2 + Phosphatidylethanolamine (dioctadecanoyl, n-C18:0)  (cytosol)
   Genes: WP_075290299.1

57. Phosphatidate phosphatase (n-C18:0)
   H2O + 1,2-dioctadecanoyl-sn-glycerol 3-phosphate => 1,2-Diacyl-sn-glycerol (dioctadecanoyl, n-C18:0) + Phosphate  (cytosol)

58. Diacylglycerol kinase (n-C18:0)
   1,2-Diacyl-sn-glycerol (dioctadecanoyl, n-C18:0) + ATP => ADP + H+ + 1,2-dioctadecanoyl-sn-glycerol 3-phosphate  (cytosol)
   Genes: WP_075288983.1

59. Acyl-(acyl carrier protein):phosphate acyltransferase (C18:1)
   H+ + Cis-octadec-11-enoyl-[acyl-carrier protein] (n-C18:1) + Phosphate => Acyl carrier protein + Octadecanoyl-phosphate (n-C18:1)  (cytosol)
   Genes: WP_075289197.1 or (WP_056314938.1 and WP_075289197.1)

60. Acyl-phosphate:glycerol-3-phosphate acyltransferase (C18:1)
   Glycerol 3-phosphate + Octadecanoyl-phosphate (n-C18:1) => 1-octadec-11-enoyl-sn-glycerol 3-phosphate + H+ + Phosphate  (cytosol)
   Genes: WP_075289139.1

61. 1-octadec-7-enoyl-sn-glycerol 3-phosphate O-acyltransferase (n-C18:1), EC 2.3.1.51
   1-octadec-11-enoyl-sn-glycerol 3-phosphate + Cis-octadec-11-enoyl-[acyl-carrier protein] (n-C18:1) => Acyl carrier protein + 1,2-dioctadec-11-enoyl-sn-glycerol 3-phosphate  (cytosol)
   Genes: WP_075290775.1 or WP_075290996.1

62. CDP-diacylglycerol synthetase (n-C18:1), EC 2.7.7.41
   CTP + H+ + 1,2-dioctadec-11-enoyl-sn-glycerol 3-phosphate => CDP-1,2-dioctadec-11-enoylglycerol + Diphosphate  (cytosol)
   Genes: WP_075288864.1 or WP_075290773.1

63. Phosphatidylglycerol synthase (n-C18:1), EC 2.7.8.5
   CDP-1,2-dioctadec-11-enoylglycerol + Glycerol 3-phosphate => CMP + H+ + Phosphatidylglycerophosphate (dioctadec-11-enoyl, n-C18:1)  (cytosol)
   Genes: WP_075290340.1

64. Phosphatidylglycerol phosphate phosphatase (n-C18:1), EC 3.1.3.27
   H2O + Phosphatidylglycerophosphate (dioctadec-11-enoyl, n-C18:1) => Phosphatidylglycerol (dioctadec-11-enoyl, n-C18:1) + Phosphate  (cytosol)

65. Phosphatidylserine syntase (n-C18:1), EC 2.7.8.8
   CDP-1,2-dioctadec-11-enoylglycerol + L-Serine => CMP + H+ + Phosphatidylserine (dioctadec-11-enoyl, n-C18:1)  (cytosol)

66. Phosphatidylserine decarboxylase (n-C18:1), EC 4.1.1.65
   H+ + Phosphatidylserine (dioctadec-11-enoyl, n-C18:1) => CO2 + Phosphatidylethanolamine (dioctadec-11-enoyl, n-C18:1)  (cytosol)
   Genes: WP_075290299.1

67. Diacylglycerol kinase (n-C16:1)
   1,2-Diacyl-sn-glycerol (dihexadec-9-enoyl, n-C16:1) + ATP => ADP + H+ + 1,2-dihexadec-9-enoyl-sn-glycerol 3-phosphate  (cytosol)
   Genes: WP_075288983.1

68. Diacylglycerol kinase (n-C18:1)
   1,2-Diacyl-sn-glycerol (dioctadec-11-enoyl, n-C18:1) + ATP => ADP + H+ + 1,2-dioctadec-11-enoyl-sn-glycerol 3-phosphate  (cytosol)
   Genes: WP_075288983.1

69. Glycerophosphodiester phosphodiesterase (Glycerophosphocholine), EC 3.1.4.46
   Sn-Glycero-3-phosphocholine + H2O => Choline + Glycerol 3-phosphate + H+  (cytosol)
   Genes: WP_075288856.1 or WP_075291565.1

70. Glycerol-3-phosphate dehydrogenase (NAD), EC 1.1.1.94
   Glycerol 3-phosphate + NAD+ <=> Dihydroxyacetone phosphate + H+ + NADH  (cytosol)
   Genes: WP_075289349.1 or WP_075291241.1

71. Glycerol-3-phosphate dehydrogenase (NADP), EC 1.1.1.94
   Dihydroxyacetone phosphate + H+ + NADPH => Glycerol 3-phosphate + NADP+  (cytosol)
   Genes: WP_075289349.1

72. Glycerophosphodiester phosphodiesterase (Glycerophosphoethanolamine), EC 3.1.4.46
   Sn-Glycero-3-phosphoethanolamine + H2O => Ethanolamine + Glycerol 3-phosphate + H+  (cytosol)
   Genes: WP_075288856.1 or WP_075291565.1

73. Glycerophosphodiester phosphodiesterase (Glycerophosphoserine), EC 3.1.4.46
   Glycerophosphoserine + H2O => Glycerol 3-phosphate + H+ + L-Serine  (cytosol)
   Genes: WP_075291565.1

74. Glycerophosphodiester phosphodiesterase (Glycerophosphoglycerol), EC 3.1.4.46
   Glycerophosphoglycerol + H2O => Glycerol + Glycerol 3-phosphate + H+  (cytosol)
   Genes: WP_075291565.1

75. Glycerophosphodiester phosphodiesterase (Glycerophosphoinositol), EC 3.1.4.44
   Sn-Glycero-3-phospho-1-inositol + H2O => Glycerol 3-phosphate + H+ + Myo-Inositol  (cytosol)
   Genes: WP_075291565.1

76. Phosphatidylglycerol phosphate phosphatase (periplasm, n-C14:0), EC 3.1.3.27
   H2O + Phosphatidylglycerophosphate (didodecanoyl, n-C12:0) => Phosphatidylglycerol (didodecanoyl, n-C12:0) + Phosphate  (periplasm)

77. Cardiolipin synthase (periplasmic, n-C12:0)
   2 Phosphatidylglycerol (didodecanoyl, n-C12:0) <=> Cardiolipin (tetradodecanoyl, n-C12:0) + Glycerol  (periplasm)
   Genes: WP_075288679.1 or WP_075288882.1

78. Cardiolipin hydrolase (periplasm, n-C12:0)
   Cardiolipin (tetradodecanoyl, n-C12:0) + H2O => H+ + 1,2-didodecanoyl-sn-glycerol 3-phosphate + Phosphatidylglycerol (didodecanoyl, n-C12:0)  (periplasm)

79. Phospholipase A2 (phosphatidate, n-C12:0) (periplasm), EC 3.1.1.4
   H2O + 1,2-didodecanoyl-sn-glycerol 3-phosphate => 1-dodecanoyl-sn-glycerol 3-phosphate + Dodecanoate (n-C12:0) + H+  (periplasm)

80. Lysophospholipase L1 (2-acylglycerophosphotidate, n-C12:0) (periplasm), EC 3.1.1.5
   1-dodecanoyl-sn-glycerol 3-phosphate + H2O => Dodecanoate (n-C12:0) + Glycerol 3-phosphate + H+  (periplasm)
   Genes: WP_075291700.1

81. Phospholipase A2 (phosphatidylglycerol, n-C12:0) (periplasm)
   H2O + Phosphatidylglycerol (didodecanoyl, n-C12:0) => 1-Acyl-sn-glycero-3-phosphoglycerol (n-C12:0) + Dodecanoate (n-C12:0) + H+  (periplasm)

82. Lysophospholipase L1 (2-acylglycerophosphoglycerol, n-C12:0) (periplasm)
   1-Acyl-sn-glycero-3-phosphoglycerol (n-C12:0) + H2O => Dodecanoate (n-C12:0) + Glycerophosphoglycerol + H+  (periplasm)
   Genes: WP_075291700.1

83. Cardiolipin synthase (periplasmic, n-C14:0)
   2 Phosphatidylglycerol (ditetradecanoyl, n-C14:0) <=> Cardiolipin (tetratetradecanoyl, n-C14:0) + Glycerol  (periplasm)
   Genes: WP_075288679.1 or WP_075288882.1

84. Cardiolipin hydrolase (periplasm, n-C14:0)
   Cardiolipin (tetratetradecanoyl, n-C14:0) + H2O => H+ + 1,2-ditetradecanoyl-sn-glycerol 3-phosphate + Phosphatidylglycerol (ditetradecanoyl, n-C14:0)  (periplasm)

85. Phospholipase A2 (phosphatidate, n-C14:0) (periplasm), EC 3.1.1.4
   H2O + 1,2-ditetradecanoyl-sn-glycerol 3-phosphate => 1-tetradecanoyl-sn-glycerol 3-phosphate + H+ + Tetradecanoate (n-C14:0)  (periplasm)

86. Lysophospholipase L1 (2-acylglycerophosphotidate, n-C14:0) (periplasm), EC 3.1.1.5
   1-tetradecanoyl-sn-glycerol 3-phosphate + H2O => Glycerol 3-phosphate + H+ + Tetradecanoate (n-C14:0)  (periplasm)
   Genes: WP_075291700.1

87. Cardiolipin synthase (periplasmic, n-C14:1)
   2 Phosphatidylglycerol (ditetradec-7-enoyl, n-C14:1) <=> Cardiolipin (tetratetradec-7-enoyl, n-C14:1) + Glycerol  (periplasm)
   Genes: WP_075288679.1 or WP_075288882.1

88. Cardiolipin hydrolase (periplasm, n-C14:1)
   Cardiolipin (tetratetradec-7-enoyl, n-C14:1) + H2O => H+ + 1,2-ditetradec-7-enoyl-sn-glycerol 3-phosphate + Phosphatidylglycerol (ditetradec-7-enoyl, n-C14:1)  (periplasm)

89. Phospholipase A2 (phosphatidate, n-C14:1) (periplasm), EC 3.1.1.4
   H2O + 1,2-ditetradec-7-enoyl-sn-glycerol 3-phosphate => 1-tetradec-7-enoyl-sn-glycerol 3-phosphate + H+ + Tetradecenoate (n-C14:1)  (periplasm)

90. Lysophospholipase L1 (2-acylglycerophosphotidate, n-C14:1) (periplasm), EC 3.1.1.5
   1-tetradec-7-enoyl-sn-glycerol 3-phosphate + H2O => Glycerol 3-phosphate + H+ + Tetradecenoate (n-C14:1)  (periplasm)
   Genes: WP_075291700.1

91. Cardiolipin synthase (periplasmic, n-C16:0)
   2 Phosphatidylglycerol (dihexadecanoyl, n-C16:0) <=> Cardiolipin (tetrahexadecanoyl, n-C16:0) + Glycerol  (periplasm)
   Genes: WP_075288679.1 or WP_075288882.1

92. Cardiolipin hydrolase (periplasm, n-C16:0)
   Cardiolipin (tetrahexadecanoyl, n-C16:0) + H2O => H+ + 1,2-dihexadecanoyl-sn-glycerol 3-phosphate + Phosphatidylglycerol (dihexadecanoyl, n-C16:0)  (periplasm)

93. Phospholipase A2 (phosphatidate, n-C16:0) (periplasm), EC 3.1.1.4
   H2O + 1,2-dihexadecanoyl-sn-glycerol 3-phosphate => 1-hexadecanoyl-sn-glycerol 3-phosphate + H+ + Hexadecanoate (n-C16:0)  (periplasm)

94. Lysophospholipase L1 (2-acylglycerophosphotidate, n-C16:0) (periplasm), EC 3.1.1.5
   1-hexadecanoyl-sn-glycerol 3-phosphate + H2O => Glycerol 3-phosphate + H+ + Hexadecanoate (n-C16:0)  (periplasm)
   Genes: WP_075291700.1

95. Cardiolipin synthase (periplasmic, n-C16:1)
   2 Phosphatidylglycerol (dihexadec-9-enoyl, n-C16:1) <=> Cardiolipin (tetrahexadec-9-enoyl, n-C16:1) + Glycerol  (periplasm)
   Genes: WP_075288679.1 or WP_075288882.1

96. Cardiolipin hydrolase (periplasm, n-C16:1)
   Cardiolipin (tetrahexadec-9-enoyl, n-C16:1) + H2O => H+ + 1,2-dihexadec-9-enoyl-sn-glycerol 3-phosphate + Phosphatidylglycerol (dihexadec-9-enoyl, n-C16:1)  (periplasm)

97. Phosphatidate phosphatase (periplasmic, n-C16:1)
   H2O + 1,2-dihexadec-9-enoyl-sn-glycerol 3-phosphate => 1,2-Diacyl-sn-glycerol (dihexadec-9-enoyl, n-C16:1) + Phosphate  (periplasm)

98. Phospholipase A2 (phosphatidate, n-C16:1) (periplasm)
   H2O + 1,2-dihexadec-9-enoyl-sn-glycerol 3-phosphate => 1-hexadec-9-enoyl-sn-glycerol 3-phosphate + H+ + Hexadecenoate (n-C16:1)  (periplasm)

99. Lysophospholipase L1 (2-acylglycerophosphotidate, n-C16:1) (periplasm)
   1-hexadec-9-enoyl-sn-glycerol 3-phosphate + H2O => Glycerol 3-phosphate + H+ + Hexadecenoate (n-C16:1)  (periplasm)
   Genes: WP_075291700.1

100. Cardiolipin synthase (periplasmic, n-C18:0)
   2 Phosphatidylglycerol (dioctadecanoyl, n-C18:0) <=> Cardiolipin (tetraoctadecanoyl, n-C18:0) + Glycerol  (periplasm)
   Genes: WP_075288679.1 or WP_075288882.1

101. Cardiolipin hydrolase (periplasm, n-C18:0)
   Cardiolipin (tetraoctadecanoyl, n-C18:0) + H2O => H+ + 1,2-dioctadecanoyl-sn-glycerol 3-phosphate + Phosphatidylglycerol (dioctadecanoyl, n-C18:0)  (periplasm)

102. Phospholipase A2 (phosphatidate, n-C18:0) (periplasm), EC 3.1.1.4
   H2O + 1,2-dioctadecanoyl-sn-glycerol 3-phosphate => 1-octadecanoyl-sn-glycerol 3-phosphate + H+ + Octadecanoate (n-C18:0)  (periplasm)

103. Lysophospholipase L1 (2-acylglycerophosphotidate, n-C18:0) (periplasm), EC 3.1.1.5
   1-octadecanoyl-sn-glycerol 3-phosphate + H2O => Glycerol 3-phosphate + H+ + Octadecanoate (n-C18:0)  (periplasm)
   Genes: WP_075291700.1

104. Cardiolipin synthase (periplasmic, n-C18:1)
   2 Phosphatidylglycerol (dioctadec-11-enoyl, n-C18:1) <=> Cardiolipin (tetraoctadec-11-enoyl, n-C18:1) + Glycerol  (periplasm)
   Genes: WP_075288679.1 or WP_075288882.1

105. Cardiolipin hydrolase (periplasm, n-C18:1)
   Cardiolipin (tetraoctadec-11-enoyl, n-C18:1) + H2O => H+ + 1,2-dioctadec-11-enoyl-sn-glycerol 3-phosphate + Phosphatidylglycerol (dioctadec-11-enoyl, n-C18:1)  (periplasm)

106. Phosphatidate phosphatase (periplasmic, n-C18:1)
   H2O + 1,2-dioctadec-11-enoyl-sn-glycerol 3-phosphate => 1,2-Diacyl-sn-glycerol (dioctadec-11-enoyl, n-C18:1) + Phosphate  (periplasm)

107. Phospholipase A2 (phosphatidate, n-C18:1) (periplasm)
   H2O + 1,2-dioctadec-11-enoyl-sn-glycerol 3-phosphate => 1-octadec-11-enoyl-sn-glycerol 3-phosphate + H+ + Octadecenoate (n-C18:1)  (periplasm)

108. Lysophospholipase L1 (2-acylglycerophosphotidate, n-C18:1) (periplasm)
   1-octadec-11-enoyl-sn-glycerol 3-phosphate + H2O => Glycerol 3-phosphate + H+ + Octadecenoate (n-C18:1)  (periplasm)
   Genes: WP_075291700.1

109. Phosphatidylglycerol phosphate phosphatase (periplasm, n-C14:0)
   H2O + Phosphatidylglycerophosphate (ditetradecanoyl, n-C14:0) => Phosphatidylglycerol (ditetradecanoyl, n-C14:0) + Phosphate  (periplasm)

110. Phosphatidylglycerol phosphate phosphatase (periplasm, n-C14:1)
   H2O + Phosphatidylglycerophosphate (ditetradec-7-enoyl, n-C14:1) => Phosphatidylglycerol (ditetradec-7-enoyl, n-C14:1) + Phosphate  (periplasm)

111. Phosphatidylglycerol phosphate phosphatase (periplasm, n-C16:0), EC 3.1.3.27
   H2O + Phosphatidylglycerophosphate (dihexadecanoyl, n-C16:0) => Phosphatidylglycerol (dihexadecanoyl, n-C16:0) + Phosphate  (periplasm)

112. Phosphatidylglycerol phosphate phosphatase (periplasm, n-C16:1), EC 3.1.3.27
   H2O + Phosphatidylglycerophosphate (dihexadec-9-enoyl, n-C16:1) => Phosphatidylglycerol (dihexadec-9-enoyl, n-C16:1) + Phosphate  (periplasm)

113. Phosphatidylglycerol phosphate phosphatase (periplasm, n-C18:0), EC 3.1.3.27
   H2O + Phosphatidylglycerophosphate (dioctadecanoyl, n-C18:0) => Phosphatidylglycerol (dioctadecanoyl, n-C18:0) + Phosphate  (periplasm)

114. Phosphatidylglycerol phosphate phosphatase (periplasm, n-C18:1), EC 3.1.3.27
   H2O + Phosphatidylglycerophosphate (dioctadec-11-enoyl, n-C18:1) => Phosphatidylglycerol (dioctadec-11-enoyl, n-C18:1) + Phosphate  (periplasm)

115. Phospholipase A2 (phosphatidylethanolamine, n-C12:0) (periplasm)
   H2O + Phosphatidylethanolamine (didodecanoyl, n-C12:0) => 1-Acyl-sn-glycero-3-phosphoethanolamine (n-C12:0) + Dodecanoate (n-C12:0) + H+  (periplasm)

116. Lysophospholipase L1 (2-acylglycerophosphoethanolamine, n-C12:0) (periplasm)
   1-Acyl-sn-glycero-3-phosphoethanolamine (n-C12:0) + H2O => Dodecanoate (n-C12:0) + Sn-Glycero-3-phosphoethanolamine + H+  (periplasm)
   Genes: WP_075291700.1

117. Phospholipase A2 (phosphatidylethanolamine, n-C14:0) (periplasm)
   H2O + Phosphatidylethanolamine (ditetradecanoyl, n-C14:0) => 1-Acyl-sn-glycero-3-phosphoethanolamine (n-C14:0) + H+ + Tetradecanoate (n-C14:0)  (periplasm)

118. Lysophospholipase L1 (2-acylglycerophosphoethanolamine, n-C14:0) (periplasm)
   1-Acyl-sn-glycero-3-phosphoethanolamine (n-C14:0) + H2O => Sn-Glycero-3-phosphoethanolamine + H+ + Tetradecanoate (n-C14:0)  (periplasm)
   Genes: WP_075291700.1

119. Phospholipase A2 (phosphatidylethanolamine, n-C14:1) (periplasm)
   H2O + Phosphatidylethanolamine (ditetradec-7-enoyl, n-C14:1) => 1-Acyl-sn-glycero-3-phosphoethanolamine (n-C14:1) + H+ + Tetradecenoate (n-C14:1)  (periplasm)

120. Lysophospholipase L1 (2-acylglycerophosphoethanolamine, n-C14:1) (periplasm)
   1-Acyl-sn-glycero-3-phosphoethanolamine (n-C14:1) + H2O => Sn-Glycero-3-phosphoethanolamine + H+ + Tetradecenoate (n-C14:1)  (periplasm)
   Genes: WP_075291700.1

121. Phospholipase A2 (phosphatidylethanolamine, n-C16:0) (periplasm)
   H2O + Phosphatidylethanolamine (dihexadecanoyl, n-C16:0) => 1-Acyl-sn-glycero-3-phosphoethanolamine (n-C16:0) + H+ + Hexadecanoate (n-C16:0)  (periplasm)

122. Lysophospholipase L1 (2-acylglycerophosphoethanolamine, n-C16:0) (periplasm)
   1-Acyl-sn-glycero-3-phosphoethanolamine (n-C16:0) + H2O => Sn-Glycero-3-phosphoethanolamine + H+ + Hexadecanoate (n-C16:0)  (periplasm)
   Genes: WP_075291700.1

123. Phospholipase A2 (phosphatidylethanolamine, n-C16:1) (periplasm)
   H2O + Phosphatidylethanolamine (dihexadec-9enoyl, n-C16:1) => 1-Acyl-sn-glycero-3-phosphoethanolamine (n-C16:1) + H+ + Hexadecenoate (n-C16:1)  (periplasm)

124. Lysophospholipase L1 (2-acylglycerophosphoethanolamine, n-C16:1) (periplasm)
   1-Acyl-sn-glycero-3-phosphoethanolamine (n-C16:1) + H2O => Sn-Glycero-3-phosphoethanolamine + H+ + Hexadecenoate (n-C16:1)  (periplasm)
   Genes: WP_075291700.1

125. Phospholipase A2 (phosphatidylethanolamine, n-C18:0) (periplasm)
   H2O + Phosphatidylethanolamine (dioctadecanoyl, n-C18:0) => 1-Acyl-sn-glycero-3-phosphoethanolamine (n-C18:0) + H+ + Octadecanoate (n-C18:0)  (periplasm)

126. Lysophospholipase L1 (2-acylglycerophosphoethanolamine, n-C18:0) (periplasm)
   1-Acyl-sn-glycero-3-phosphoethanolamine (n-C18:0) + H2O => Sn-Glycero-3-phosphoethanolamine + H+ + Octadecanoate (n-C18:0)  (periplasm)
   Genes: WP_075291700.1

127. Phospholipase A2 (phosphatidylethanolamine, n-C18:1) (periplasm)
   H2O + Phosphatidylethanolamine (dioctadec-11-enoyl, n-C18:1) => 1-Acyl-sn-glycero-3-phosphoethanolamine (n-C18:1) + H+ + Octadecenoate (n-C18:1)  (periplasm)

128. Lysophospholipase L1 (2-acylglycerophosphoethanolamine, n-C18:1) (periplasm)
   1-Acyl-sn-glycero-3-phosphoethanolamine (n-C18:1) + H2O => Sn-Glycero-3-phosphoethanolamine + H+ + Octadecenoate (n-C18:1)  (periplasm)
   Genes: WP_075291700.1

Genes: WP_075289197.1, WP_056314938.1, WP_075290775.1, WP_075290996.1, WP_075289139.1, WP_075288679.1, WP_075288882.1, WP_075288983.1, WP_075288864.1, WP_075290773.1, WP_075289349.1, WP_075291241.1, WP_075288856.1, WP_075291565.1, WP_075291700.1, WP_075290340.1, WP_075290299.1, WP_075290300.1

Subsystem: Glycerophospholipid metabolism